Organism: Pseudonocardia petroleophila. Proteins placed by automatic annotation (unreviewed entries).

Sub-pathway: (S)-allantoin from urate
Step 1 of 3: factor independent urate hydroxylase (EC 1.7.3.3). Genes: pucL (H6H00_24935, A0A7G7MEZ5)
  urate + O2 + H2O = 5-hydroxyisourate + H2O2 [RHEA:21368]

Not placed at a step:
Other members. Genes: uraD (H6H00_24950, A0A7G7MSS6)

Pathway: urate degradation (purine metabolism) in Pseudonocardia petroleophila.
